UDP-alpha-D-glucuronate biosynthesis in Halobiforma nitratireducens JCM 10879

Class: Nucleotide-sugar biosynthesis. Proteins placed by automatic annotation (unreviewed entries).

Sub-pathway: UDP-alpha-D-glucuronate from UDP-alpha-D-glucose
Step 1 of 1: UDP-glucose 6-dehydrogenase (EC 1.1.1.22). Genes: C446_12809 (M0LSD6)
  UDP-alpha-D-glucose + 2 NAD(+) + H2O = UDP-alpha-D-glucuronate + 2 NADH + 3 H(+) [RHEA:23596]
